One subsystem of EMBL GEMs Nitrosomonas communis Nm2, a genome-scale metabolic model of Nitrosomonas communis Nm2: 6 reactions and 5 genes.
The model file names no subsystems; reactions are grouped by the subsystem or pathway that their identifiers have in BiGG, VMH, KEGG or MetaCyc, so a group may be only a fragment of its pathway.

1. Acetate kinase, EC 2.7.2.15
   Acetate + ATP <-> Acetyl phosphate + ADP  (cytosol)
   Genes: WP_046850046.1

2. Acetyl-CoA synthetase, EC 6.2.1.1
   Acetate + ATP + Coenzyme A -> Acetyl-CoA + AMP + Diphosphate  (cytosol)
   Genes: WP_046850960.1

3. Alcohol dehydrogenase (ethanol), EC 1.1.1.71
   Ethanol + Nicotinamide adenine dinucleotide <-> Acetaldehyde + H+ + Nicotinamide adenine dinucleotide - reduced  (cytosol)
   Genes: WP_046850628.1

4. D-Lactaldehyde NAD+ oxidoreductase (glutathione-formylating)
   Reduced glutathione + D-Lactaldehyde + Nicotinamide adenine dinucleotide <-> H+ + (R)-S-Lactoylglutathione + Nicotinamide adenine dinucleotide - reduced  (cytosol)
   Genes: WP_046850628.1

5. Pyruvate Oxidase (2)
   H+ + H2O + 1.5 O2 + Phosphate + Pyruvate -> Acetyl phosphate + CO2 + 2 Hydrogen peroxide  (cytosol)
   Genes: WP_052752183.1

6. Pyruvate decarboxylase, EC 4.1.1.1
   H+ + Pyruvate -> Acetaldehyde + CO2  (cytosol)
   Genes: WP_082110390.1

Genes: WP_046850046.1, WP_046850960.1, WP_046850628.1, WP_052752183.1, WP_082110390.1

Subsystem: Pyruvate metabolism